Aminoacyl-tRNA synthetases in Microvirga ossetica V53m

Genome GCF_002741015.1 (Alphaproteobacteria); 22 of 26 orthologous groups present.

- AlaS, Alanyl-tRNA synthetase (COG0013; EC 6.1.1.7): BB934_RS20560 (WP_099511293.1, 883 aa)
  tRNA(Ala) + L-alanine + ATP = L-alanyl-tRNA(Ala) + AMP + diphosphate
- ArgS, Arginyl-tRNA synthetase (COG0018; EC 6.1.1.19): BB934_RS23685 (WP_099511886.1, 586 aa)
  tRNA(Arg) + L-arginine + ATP = L-arginyl-tRNA(Arg) + AMP + diphosphate
- AspS, Aspartyl-tRNA synthetase (COG0173; EC 6.1.1.12): BB934_RS23640 (WP_099513180.1, 602 aa)
  tRNA(Asp) + L-aspartate + ATP = L-aspartyl-tRNA(Asp) + AMP + diphosphate
- CysS, Cysteinyl-tRNA synthetase (COG0215; EC 6.1.1.16): BB934_RS04135 (WP_099508490.1, 489 aa)
  tRNA(Cys) + L-cysteine + ATP = L-cysteinyl-tRNA(Cys) + AMP + diphosphate
- GatA, Asp-tRNAAsn/Glu-tRNAGln amidotransferase A subunit or related amidase (COG0154; EC 6.3.5.7): BB934_RS03435 (WP_099508380.1, 471 aa), BB934_RS10685 (WP_099509613.1, 397 aa), BB934_RS13870 (WP_099510154.1, 430 aa), BB934_RS22730 (WP_099511699.1, 474 aa), BB934_RS23465 (WP_099511848.1, 504 aa), BB934_RS29040 (WP_099513424.1, 498 aa), BB934_RS29310 (WP_099513464.1, 500 aa), BB934_RS32110 (WP_099514301.1, 454 aa), BB934_RS32130 (WP_099513911.1, 604 aa)
  L-glutamyl-tRNA(Gln) + L-glutamine + ATP + H2O = L-glutaminyl-tRNA(Gln) + L-glutamate + ADP + phosphate + H(+)
- GatB, Asp-tRNAAsn/Glu-tRNAGln amidotransferase B subunit (COG0064): BB934_RS23485 (WP_099511852.1, 491 aa)
- GatC, Asp-tRNAAsn/Glu-tRNAGln amidotransferase C subunit (COG0721): BB934_RS23460 (WP_099511847.1, 95 aa)
- GlyS, Glycyl-tRNA synthetase beta subunit (COG0751; EC 6.1.1.14): BB934_RS05860 (WP_099508792.1, 772 aa)
  tRNA(Gly) + glycine + ATP = glycyl-tRNA(Gly) + AMP + diphosphate
- GlyQ, Glycyl-tRNA synthetase alpha subunit (COG0752; EC 6.1.1.14): BB934_RS05870 (WP_099508794.1, 313 aa)
  tRNA(Gly) + glycine + ATP = glycyl-tRNA(Gly) + AMP + diphosphate
- HisS, Histidyl-tRNA synthetase (COG0124; EC 6.1.1.21): BB934_RS06825 (WP_099508961.1, 515 aa)
  tRNA(His) + L-histidine + ATP = L-histidyl-tRNA(His) + AMP + diphosphate + H(+)
- IleS, Isoleucyl-tRNA synthetase (COG0060; EC 6.1.1.5): BB934_RS06780 (WP_099512669.1, 982 aa)
  tRNA(Ile) + L-isoleucine + ATP = L-isoleucyl-tRNA(Ile) + AMP + diphosphate
- LeuS, Leucyl-tRNA synthetase (COG0495; EC 6.1.1.4): BB934_RS12980 (WP_099510003.1, 873 aa)
  tRNA(Leu) + L-leucine + ATP = L-leucyl-tRNA(Leu) + AMP + diphosphate
- LysS, Lysyl-tRNA synthetase (class I) (COG1384; EC 6.1.1.6): BB934_RS07855 (WP_099509131.1, 577 aa)
  tRNA(Lys) + L-lysine + ATP = L-lysyl-tRNA(Lys) + AMP + diphosphate
- MetG, Methionyl-tRNA synthetase (COG0143; EC 6.1.1.10): BB934_RS00060 (WP_099507735.1, 516 aa)
  tRNA(Met) + L-methionine + ATP = L-methionyl-tRNA(Met) + AMP + diphosphate
- PheS, Phenylalanyl-tRNA synthetase alpha subunit (COG0016; EC 6.1.1.20): BB934_RS17550 (WP_099510787.1, 360 aa)
  tRNA(Phe) + L-phenylalanine + ATP = L-phenylalanyl-tRNA(Phe) + AMP + diphosphate + H(+)
- PheT, Phenylalanyl-tRNA synthetase beta subunit (COG0072; EC 6.1.1.20): BB934_RS17555 (WP_099510788.1, 803 aa)
  tRNA(Phe) + L-phenylalanine + ATP = L-phenylalanyl-tRNA(Phe) + AMP + diphosphate + H(+)
- ProS, Prolyl-tRNA synthetase (COG0442; EC 6.1.1.15): BB934_RS27415 (WP_099512498.1, 442 aa)
  tRNA(Pro) + L-proline + ATP = L-prolyl-tRNA(Pro) + AMP + diphosphate
- SerS, Seryl-tRNA synthetase (COG0172; EC 6.1.1.11): BB934_RS23730 (WP_099511893.1, 453 aa)
  (1) tRNA(Ser) + L-serine + ATP = L-seryl-tRNA(Ser) + AMP + diphosphate + H(+). (2) tRNA(Sec) + L-serine + ATP = L-seryl-tRNA(Sec) + AMP + diphosphate + H(+)
- TrpS, Tryptophanyl-tRNA synthetase (COG0180; EC 6.1.1.2): BB934_RS12615 (WP_099509939.1, 346 aa)
  tRNA(Trp) + L-tryptophan + ATP = L-tryptophyl-tRNA(Trp) + AMP + diphosphate + H(+)
- TyrS, Tyrosyl-tRNA synthetase (COG0162; EC 6.1.1.1): BB934_RS01610 (WP_099508073.1, 420 aa), BB934_RS22315 (WP_099511592.1, 417 aa)
  tRNA(Tyr) + L-tyrosine + ATP = L-tyrosyl-tRNA(Tyr) + AMP + diphosphate + H(+)
- ThrS, Threonyl-tRNA synthetase (COG0441; EC 6.1.1.3): BB934_RS20930 (WP_099511357.1, 675 aa)
  tRNA(Thr) + L-threonine + ATP = L-threonyl-tRNA(Thr) + AMP + diphosphate + H(+)
- ValS, Valyl-tRNA synthetase (COG0525; EC 6.1.1.9): BB934_RS25780 (WP_099513225.1, 902 aa)
  tRNA(Val) + L-valine + ATP = L-valyl-tRNA(Val) + AMP + diphosphate
Not found in this genome: AsnS (COG0017), GRS1 (COG0423), LysU (COG1190), SepRS (COG2024)
